Arginine biosynthesis in Psychromicrobium lacuslunae IHBB 11108

Genome GCF_000950575.1 (Actinomycetota); 12 of 12 orthologous groups present.

- ArgA, N-acetylglutamate synthase (COG1246; EC 2.3.1.1): UM93_RS06280 (WP_045074419.1, 160 aa), UM93_RS07310 (WP_045074697.1, 155 aa), UM93_RS08285 (WP_045074940.1, 136 aa), UM93_RS11695 (WP_082057121.1, 149 aa), UM93_RS14280 (WP_045076210.1, 172 aa)
- ArgJ, Glutamate N-acetyltransferase (ornithine transacetylase) (COG1364; EC 2.3.1.1;EC 2.3.1.35): UM93_RS02055 (WP_045073354.1, 391 aa)
- ArgB, N-acetylglutamate kinase (COG0548; EC 2.7.2.8): UM93_RS02060 (WP_045073356.1, 298 aa)
- ArgC, N-acetyl-gamma-glutamylphosphate reductase (COG0002; EC 1.2.1.38): UM93_RS02050 (WP_045073352.1, 348 aa)
- ArgD, Acetylornithine aminotransferase (COG0160; EC 2.6.1.11): UM93_RS10630 (WP_045075491.1, 452 aa)
- ArgD, Acetylornithine aminotransferase (COG4992; EC 2.6.1.11;EC 2.6.1.17): UM93_RS02065 (WP_045073359.1, 442 aa)
- ArgE, Acetylornithine deacetylase (COG0624; EC 3.5.1.16): UM93_RS04270 (WP_045073881.1, 434 aa), UM93_RS04980 (WP_045074067.1, 475 aa), UM93_RS06680 (WP_157874113.1, 454 aa), UM93_RS08055 (WP_045074885.1, 403 aa), UM93_RS08665 (WP_045075029.1, 363 aa), UM93_RS16720 (WP_045076593.1, 437 aa)
- CarA, Carbamoylphosphate synthase small subunit (COG0505; EC 6.3.5.5): UM93_RS04720 (WP_045076882.1, 399 aa)
- CarB, Carbamoylphosphate synthase large subunit (COG0458; EC 6.3.5.5): UM93_RS04725 (WP_045073994.1, 1105 aa)
- ArgF, Ornithine carbamoyltransferase (COG0078; EC 2.1.3.3): UM93_RS02070 (WP_045073361.1, 311 aa)
- ArgG, Argininosuccinate synthase (COG0137; EC 6.3.4.5): UM93_RS02080 (WP_045073366.1, 405 aa)
- ArgH, Argininosuccinate lyase (COG0165; EC 4.3.2.1): UM93_RS02085 (WP_045073368.1, 472 aa)
